Erythritol degradation in Mesorhizobium wenxiniae

Class: Carbohydrate metabolism. Proteins placed by automatic annotation (unreviewed entries).

Member: L-erythrulose-1-phosphate isomerase (EC 5.3.1.33). Genes: tpiA (CIT31_22080, A0A271KBX8), CIT31_08025 (A0A271KJ09)
  L-erythrulose 1-phosphate = D-erythrulose 4-phosphate [RHEA:49588]
